Organism: Vibrio gazogenes DSM 21264 = NBRC 103151. Proteins placed by automatic annotation (unreviewed entries).

Sub-pathway: L-ornithine from N(2)-acetyl-L-ornithine (linear)
Step 1 of 1: acetylornithine deacetylase (EC 3.5.1.16). Genes: argE (SAMN02745781_02237, A0A1M5BG66)
  N(2)-acetyl-L-ornithine + H2O = L-ornithine + acetate [RHEA:15941]

Sub-pathway: N(2)-acetyl-L-ornithine from L-glutamate
Step 1 of 4: amino-acid N-acetyltransferase (EC 2.3.1.1). Genes: argA (SAMN02745781_00938, A0A1M4WX61)
  L-glutamate + acetyl-CoA = N-acetyl-L-glutamate + CoA + H(+) [RHEA:24292]
Step 2 of 4: acetylglutamate kinase (EC 2.7.2.8). Genes: argB (SAMN02745781_02235, A0A1M5BFN6)
  N-acetyl-L-glutamate + ATP = N-acetyl-L-glutamyl 5-phosphate + ADP [RHEA:14629]
Step 3 of 4: N-acetyl-gamma-glutamyl-phosphate reductase (EC 1.2.1.38). Genes: argC (SAMN02745781_02236, A0A1M5BG21)
  N-acetyl-L-glutamate 5-semialdehyde + phosphate + NADP(+) = N-acetyl-L-glutamyl 5-phosphate + NADPH + H(+) [RHEA:21588]
Step 4 of 4: acetylornithine transaminase (EC 2.6.1.11). Genes: argD (SAMN02745781_02204, A0A1M5BDL9)
  N(2)-acetyl-L-ornithine + 2-oxoglutarate = N-acetyl-L-glutamate 5-semialdehyde + L-glutamate [RHEA:18049]

Sub-pathway: carbamoyl phosphate from bicarbonate
Step 1 of 1: carbamoyl-phosphate synthase (glutamine-hydrolyzing) (EC 6.3.5.5). Genes: carA (SAMN02745781_00883, A0A1M4WS38)
  hydrogencarbonate + L-glutamine + 2 ATP + H2O = carbamoyl phosphate + L-glutamate + 2 ADP + phosphate + 2 H(+) [RHEA:18633]
  L-glutamine + H2O = L-glutamate + NH4(+) [RHEA:15889]
Step 1 of 1: carbamoyl-phosphate synthase (glutamine-hydrolyzing) (EC 6.3.5.5); carbamoyl-phosphate synthase (ammonia) (EC 6.3.4.16). Genes: carB (SAMN02745781_00884, A0A1M4WRZ9)
  hydrogencarbonate + L-glutamine + 2 ATP + H2O = carbamoyl phosphate + L-glutamate + 2 ADP + phosphate + 2 H(+) [RHEA:18633]
  hydrogencarbonate + NH4(+) + 2 ATP = carbamoyl phosphate + 2 ADP + phosphate + 2 H(+) [RHEA:18029]

Sub-pathway: L-arginine from L-ornithine and carbamoyl phosphate
Step 2 of 3: argininosuccinate synthase (EC 6.3.4.5). Genes: argG (SAMN02745781_02234, A0A1M5BFZ1)
  L-citrulline + L-aspartate + ATP = 2-(N(omega)-L-arginino)succinate + AMP + diphosphate + H(+) [RHEA:10932]
Step 3 of 3: argininosuccinate lyase (EC 4.3.2.1). Genes: argH (SAMN02745781_02233, A0A1M5BFV0)
  2-(N(omega)-L-arginino)succinate = fumarate + L-arginine [RHEA:24020]

Not placed at a step:
Other members. Genes: argR (SAMN02745781_01769, A0A1M5A1V4)

Pathway: L-arginine biosynthesis (amino-acid biosynthesis) in Vibrio gazogenes DSM 21264 = NBRC 103151.
